Organism: Solanum tuberosum
Source: MapMan bin assignment (Mercator4 v7, UniTato)

Genes assigned to this bin (4):
Soltu.DM.06G000120 Soltu.DM.01G024760 Soltu.DM.01G019950 Soltu.DM.01G040110

MapMan bin: Vesicle trafficking > anterograde trafficking > Coat protein II (COPII) coatomer machinery > coat protein recruiting > small GTPase *(Sar1)
Identifier: 22.1.1.2.1
Parent bin: Vesicle trafficking > anterograde trafficking > Coat protein II (COPII) coatomer machinery > coat protein recruiting
